glucosinolate biosynthesis from tyrosine

Organism: Zea mays CML228
Source: MaizeGDB_E2P2_CML228 E2P2 pathway table (computationally predicted pathway/genome database)
The source copy stores no step order; order and directions below are inferred from shared metabolites.

Identifier: PWY-7901
Pathway class: Glucosinolate Biosynthesis
Expected taxonomic range: Brassicales

Reaction steps:
1. L-tyrosine + dioxygen + a reduced [NADPH-hemoprotein reductase] => N-hydroxy-L-tyrosine + H2O + an oxidized [NADPH-hemoprotein reductase] + H+ (EC 1.14.13.41; TYROSINE-N-MONOOXYGENASE-RXN)
   no enzyme is linked to this step in the database
2. N-hydroxy-L-tyrosine + dioxygen + a reduced [NADPH-hemoprotein reductase] => N,N-dihydroxy-L-tyrosine + an oxidized [NADPH-hemoprotein reductase] + H2O (EC 1.14.13.41; RXN-7748)
   no enzyme is linked to this step in the database
3. H+ + N,N-dihydroxy-L-tyrosine => (E)-4-hydroxyphenylacetaldehyde oxime + CO2 + H2O (EC 1.14.13.41; RXN-7749)
   no enzyme is linked to this step in the database
4. (E)-4-hydroxyphenylacetaldehyde oxime + dioxygen + a reduced [NADPH-hemoprotein reductase] => 1-aci-nitro-2-(4-hydroxyphenyl)ethane + an oxidized [NADPH-hemoprotein reductase] + H2O (RXN-18756)
   no enzyme is linked to this step in the database
5. 1-aci-nitro-2-(4-hydroxyphenyl)ethane + glutathione => (E)-1-(glutathion-S-yl)-N-hydroxy-2-(4-hydroxyphenyl)ethan-1-imine + H2O (RXN-18757; spontaneous)
6. (E)-1-(glutathion-S-yl)-N-hydroxy-2-(4-hydroxyphenyl)ethan-1-imine + H2O => (E)-1-(L-cysteinylglycin-S-yl)-N-hydroxy-2-(4-hydroxyphenyl)ethan-1-imine + L-glutamate (EC 3.4.19.16; RXN-18759)
   enzyme: glucosinolate gamma-glutamyl hydrolase, encoded by Zm00022ab053910, Zm00022ab100570, Zm00022ab189480, Zm00022ab209280, Zm00022ab219790
7. (E)-1-(L-cysteinylglycin-S-yl)-N-hydroxy-2-(4-hydroxyphenyl)ethan-1-imine + H2O => (E)-1-(L-cystein-S-yl)-N-hydroxy-2-(4-hydroxyphenyl)ethan-1-imine + glycine (EC 3.4.13.23; RXN-19595)
   no enzyme is linked to this step in the database
8. (E)-1-(L-cystein-S-yl)-N-hydroxy-2-(4-hydroxyphenyl)ethan-1-imine + H2O => (Z)-N-hydroxy-2-(4-hydroxyphenyl)acetimidothioate + pyruvate + ammonium + H+ (EC 4.4.1.13; RXN-19596)
   no enzyme is linked to this step in the database
9. (E)-1-(L-cysteinylglycin-S-yl)-N-hydroxy-2-(4-hydroxyphenyl)ethan-1-imine + H2O => (Z)-N-hydroxy-2-(4-hydroxyphenyl)acetimidothioate + L-seryl-glycine + H+ (EC 4.4.1.M2; RXN-18760)
   no enzyme is linked to this step in the database
   follows step 6
10. UDP-α-D-glucose + (Z)-N-hydroxy-2-(4-hydroxyphenyl)acetimidothioate => desulfosinalbin + UDP (EC 2.4.1.195; RXN-18761)
   no enzyme is linked to this step in the database
   follows step 8
11. 3'-phosphoadenylyl-sulfate + desulfosinalbin => adenosine 3',5'-bisphosphate + sinalbin + H+ (EC 2.8.2.24; RXN-18762)
   enzyme: aromatic desulfoglucosinolate sulfotransferase, encoded by Zm00022ab053630

Genes (6): Zm00022ab053910, Zm00022ab100570, Zm00022ab189480, Zm00022ab209280, Zm00022ab219790, Zm00022ab053630
